Solute transport > carrier-mediated transport > MFS superfamily > phosphate transporter (PHT4)
Vaccinium macrocarpon, MapMan bin assignment (PLAZA 5.0)

Identifier: 24.2.2.7
Parent bin: Solute transport > carrier-mediated transport > MFS superfamily

Genes assigned to this bin (8):
vmacro02995 vmacro06165 vmacro08603 vmacro13269 vmacro14585 vmacro17305 vmacro22984 vmacro23338
